EMBL GEMs Corynebacterium freneyi DNF00450: Transport, Inner Membrane
Organism: Corynebacterium freneyi DNF00450
93 reactions and 31 genes.
The model file names no subsystems; reactions are grouped by the subsystem or pathway that their identifiers have in BiGG, VMH, KEGG or MetaCyc, so a group may be only a fragment of its pathway.

- 1,2-Diacyl-sn-glycerol (didodecanoyl, n-C12:0) [periplasm] -> 1,2-Diacyl-sn-glycerol (didodecanoyl, n-C12:0) [cytosol]. 1,2 diacylglycerol transport via flipping (periplasm to cytoplasm, n-C12:0), no gene assigned.
- 1,2-Diacyl-sn-glycerol (ditetradecanoyl, n-C14:0) [periplasm] -> 1,2-Diacyl-sn-glycerol (ditetradecanoyl, n-C14:0) [cytosol]. 1,2 diacylglycerol transport via flipping (periplasm to cytoplasm, n-C14:0), no gene assigned.
- 1,2-Diacyl-sn-glycerol (ditetradec-7-enoyl, n-C14:1) [periplasm] -> 1,2-Diacyl-sn-glycerol (ditetradec-7-enoyl, n-C14:1) [cytosol]. 1,2 diacylglycerol transport via flipping (periplasm to cytoplasm, n-C14:1), no gene assigned.
- 1,2-Diacyl-sn-glycerol (dihexadecanoyl, n-C16:0) [periplasm] -> 1,2-Diacyl-sn-glycerol (dihexadecanoyl, n-C16:0) [cytosol]. 1,2 diacylglycerol transport via flipping (periplasm to cytoplasm, n-C16:0), no gene assigned.
- 1,2-Diacyl-sn-glycerol (dihexadec-9-enoyl, n-C16:1) [periplasm] -> 1,2-Diacyl-sn-glycerol (dihexadec-9-enoyl, n-C16:1) [cytosol]. 1,2 diacylglycerol transport via flipping (periplasm to cytoplasm, n-C16:1), no gene assigned.
- 1,2-Diacyl-sn-glycerol (dioctadec-11-enoyl, n-C18:1) [periplasm] -> 1,2-Diacyl-sn-glycerol (dioctadec-11-enoyl, n-C18:1) [cytosol]. 1,2 diacylglycerol transport via flipping (periplasm to cytoplasm, n-C18:1), no gene assigned.
- 2-hexadec-9-enoyl-sn-glycerol 3-phosphate [periplasm] -> 2-hexadec-9-enoyl-sn-glycerol 3-phosphate [cytosol]. 2-Acyl-sn-glycero-3-phosphatidate (n-C16:1) transporter via facilitated diffusion (periplasm), no gene assigned.
- 2-octadecanoyl-sn-glycerol 3-phosphate [periplasm] -> 2-octadecanoyl-sn-glycerol 3-phosphate [cytosol]. 2-Acyl-sn-glycero-3-phosphatidate (n-C18:0) transporter via facilitated diffusion (periplasm), no gene assigned.
- 2-Acyl-sn-glycero-3-phosphoethanolamine (n-C12:0) [periplasm] -> 2-Acyl-sn-glycero-3-phosphoethanolamine (n-C12:0) [cytosol]. 2-Acyl-sn-glycero-3-phosphoethanolamine (n-C12:0) transporter via facilitated diffusion (periplasm), no gene assigned.
- 2-Acyl-sn-glycero-3-phosphoethanolamine (n-C14:0) [periplasm] -> 2-Acyl-sn-glycero-3-phosphoethanolamine (n-C14:0) [cytosol]. 2-Acyl-sn-glycero-3-phosphoethanolamine (n-C14:0) transporter via facilitated diffusion (periplasm), no gene assigned.
- 2-Acyl-sn-glycero-3-phosphoethanolamine (n-C14:1) [periplasm] -> 2-Acyl-sn-glycero-3-phosphoethanolamine (n-C14:1) [cytosol]. 2-Acyl-sn-glycero-3-phosphoethanolamine (n-C14:1) transporter via facilitated diffusion (periplasm), no gene assigned.
- 2-Acyl-sn-glycero-3-phosphoethanolamine (n-C16:0) [periplasm] -> 2-Acyl-sn-glycero-3-phosphoethanolamine (n-C16:0) [cytosol]. 2-Acyl-sn-glycero-3-phosphoethanolamine (n-C16:0) transporter via facilitated diffusion (periplasm), no gene assigned.
- 2-Acyl-sn-glycero-3-phosphoethanolamine (n-C16:1) [periplasm] -> 2-Acyl-sn-glycero-3-phosphoethanolamine (n-C16:1) [cytosol]. 2-Acyl-sn-glycero-3-phosphoethanolamine (n-C16:1) transporter via facilitated diffusion (periplasm), no gene assigned.
- 2-Acyl-sn-glycero-3-phosphoethanolamine (n-C18:0) [periplasm] -> 2-Acyl-sn-glycero-3-phosphoethanolamine (n-C18:0) [cytosol]. 2-Acyl-sn-glycero-3-phosphoethanolamine (n-C18:0) transporter via facilitated diffusion (periplasm), no gene assigned.
- 2-Acyl-sn-glycero-3-phosphoethanolamine (n-C18:1) [periplasm] -> 2-Acyl-sn-glycero-3-phosphoethanolamine (n-C18:1) [cytosol]. 2-Acyl-sn-glycero-3-phosphoethanolamine (n-C18:1) transporter via facilitated diffusion (periplasm), no gene assigned.
- 2-Acyl-sn-glycero-3-phosphoglycerol (n-C12:0) [periplasm] -> 2-Acyl-sn-glycero-3-phosphoglycerol (n-C12:0) [cytosol]. 2-Acyl-sn-glycero-3-phosphoglycerol (n-C12:0) transporter via facilitated diffusion (periplasm), no gene assigned.
- 2-Acyl-sn-glycero-3-phosphoglycerol (n-C14:0) [periplasm] -> 2-Acyl-sn-glycero-3-phosphoglycerol (n-C14:0) [cytosol]. 2-Acyl-sn-glycero-3-phosphoglycerol (n-C14:0) transporter via facilitated diffusion (periplasm), no gene assigned.
- 2-Acyl-sn-glycero-3-phosphoglycerol (n-C14:1) [periplasm] -> 2-Acyl-sn-glycero-3-phosphoglycerol (n-C14:1) [cytosol]. 2-Acyl-sn-glycero-3-phosphoglycerol (n-C14:1) transporter via facilitated diffusion (periplasm), no gene assigned.
- 2-Acyl-sn-glycero-3-phosphoglycerol (n-C16:1) [periplasm] -> 2-Acyl-sn-glycero-3-phosphoglycerol (n-C16:1) [cytosol]. 2-Acyl-sn-glycero-3-phosphoglycerol (n-C16:1) transporter via facilitated diffusion (periplasm), no gene assigned.
- 2-Acyl-sn-glycero-3-phosphoglycerol (n-C18:0) [periplasm] -> 2-Acyl-sn-glycero-3-phosphoglycerol (n-C18:0) [cytosol]. 2-Acyl-sn-glycero-3-phosphoglycerol (n-C18:0) transporter via facilitated diffusion (periplasm), no gene assigned.
- 2-Acyl-sn-glycero-3-phosphoglycerol (n-C18:1) [periplasm] -> 2-Acyl-sn-glycero-3-phosphoglycerol (n-C18:1) [cytosol]. 2-Acyl-sn-glycero-3-phosphoglycerol (n-C18:1) transporter via facilitated diffusion (periplasm), no gene assigned.
- H+ [periplasm] + 3-Methylbutanoic acid [periplasm] -> H+ [cytosol] + 3-Methylbutanoic acid [cytosol]. H+/Isovalerate symport (periplasm), encoded by WP_035120410.1.
- Sodium [periplasm] + 3-Methylbutanoic acid [periplasm] -> Sodium [cytosol] + 3-Methylbutanoic acid [cytosol]. Na+/Isovalerate symport (periplasm), encoded by WP_035120410.1.
- 4-Aminobutanoate [periplasm] + H+ [periplasm] -> 4-Aminobutanoate [cytosol] + H+ [cytosol]. 4-aminobutyrate transport in via proton symport (periplasm), encoded by WP_084082543.1.
- Phosphoenolpyruvate [cytosol] + N-Acetyl-D-glucosamine [periplasm] -> N-Acetyl-D-glucosamine 6-phosphate [cytosol] + Pyruvate [cytosol]. N-Acetyl-D-glucosamine transport via PEP:Pyr PTS  (periplasm), no gene assigned.
- H+ [periplasm] + Pyruvate [periplasm] <-> H+ [cytosol] + Pyruvate [cytosol]. Pyruvate reversible transport via proton symport (periplasm), encoded by WP_035120410.1.
- Acetate [periplasm] + H+ [periplasm] <-> Acetate [cytosol] + H+ [cytosol]. Acetate reversible transport via proton symport (periplasm), encoded by WP_035120410.1.
- Acetate [periplasm] + Sodium [periplasm] <-> Acetate [cytosol] + Sodium [cytosol]. Na+/Acetate symport (periplasm), encoded by WP_035120410.1.
- L-Arabinose [cytosol] + H+ [periplasm] -> H+ [cytosol] + L-Arabinose [periplasm]. L-arabinose transport via proton antiport (periplasm), encoded by WP_035119906.1.
- L-Asparagine [periplasm] + H+ [periplasm] <-> L-Asparagine [cytosol] + H+ [cytosol]. L-asparagine reversible transport via proton symport (periplasm), encoded by WP_052054381.1.
- L-Aspartate [periplasm] + H+ [periplasm] -> L-Aspartate [cytosol] + H+ [cytosol]. L-aspartate transport in via proton symport (periplasm), encoded by WP_052053921.1.
- Butyrate (n-C4:0) [periplasm] + H+ [periplasm] <-> Butyrate (n-C4:0) [cytosol] + H+ [cytosol]. Butyrate transport via proton symport, reversible (periplasm), encoded by WP_035120410.1.
- Butyrate (n-C4:0) [periplasm] + Sodium [periplasm] -> Butyrate (n-C4:0) [cytosol] + Sodium [cytosol]. Butyrate transport via sodium symport (periplasm), encoded by WP_035120410.1.
- Choline [periplasm] + H+ [periplasm] -> Choline [cytosol] + H+ [cytosol]. Choline transport via proton symport (periplasm), encoded by WP_084082808.1 or WP_084082859.1.
- GTP [cytosol] + H2O [cytosol] + Fe2+ [periplasm] -> Fe2+ [cytosol] + GDP [cytosol] + H+ [cytosol] + Phosphate [cytosol]. Iron (II) transport via ABC system (GTP) (periplasm), encoded by WP_035123188.1.
- GTP [cytosol] + H2O [cytosol] + Fe3+ [periplasm] -> Fe3+ [cytosol] + GDP [cytosol] + H+ [cytosol] + Phosphate [cytosol]. Iron (III) transport via ABC system (GTP) (periplasm), encoded by WP_035123188.1.
- ATP [cytosol] + Enterochelin [cytosol] + H2O [cytosol] -> ADP [cytosol] + H+ [cytosol] + Phosphate [cytosol] + Enterochelin [periplasm]. Enterochelin transport2 via ABC system periplasm, encoded by WP_035119635.1.
- D-Gluconate [periplasm] + H+ [periplasm] <-> D-Gluconate [cytosol] + H+ [cytosol]. D-gluconate transport via proton symport, reversible (periplasm), encoded by WP_035120244.1.
- D-Glucarate [periplasm] + H+ [periplasm] <-> D-Glucarate [cytosol] + H+ [cytosol]. D-glucarate transport via proton symport, reversible (periplasm), no gene assigned.
- ATP [cytosol] + H2O [cytosol] + L-Glutamine [periplasm] -> ADP [cytosol] + L-Glutamine [cytosol] + H+ [cytosol] + Phosphate [cytosol]. L-glutamine transport via ABC system (periplasm) (EC 3.6.3.21), encoded by WP_035122556.1 and WP_035122598.1.
- L-Glutamate [periplasm] + H+ [periplasm] <-> L-Glutamate [cytosol] + H+ [cytosol]. L-glutamate transport via proton symport, reversible (periplasm), encoded by WP_052053921.1.
- ATP [cytosol] + H2O [cytosol] + Glycerol 3-phosphate [periplasm] -> ADP [cytosol] + Glycerol 3-phosphate [cytosol] + H+ [cytosol] + Phosphate [cytosol]. Sn-Glycerol 3-phosphate transport via ABC system (periplasm) (EC 3.6.3.20), no gene assigned.
- Glycerol [cytosol] <-> Glycerol [periplasm]. Glycerol transport via channel (periplasm), spontaneous (no gene).
- ATP [cytosol] + H2O [cytosol] + Reduced glutathione [periplasm] -> ADP [cytosol] + Reduced glutathione [cytosol] + H+ [cytosol] + Phosphate [cytosol]. Reduced glutathione via ABC system (periplasm), encoded by (WP_035122863.1 and WP_035122895.1 and WP_052054384.1 and WP_084082849.1) or (WP_035122895.1 and WP_035123148.1 and WP_052054384.1 and WP_084082849.1).
- H2O [periplasm] <-> H2O [cytosol]. H2O transport via diffusion (periplasm), encoded by WP_035122421.1 (can also be spontaneous).
- H+ [periplasm] + Hexanoate (n-C6:0) [periplasm] <-> H+ [cytosol] + Hexanoate (n-C6:0) [cytosol]. Hexanoate transport via proton symport, reversible (periplasm), no gene assigned.
- H+ [periplasm] + L-Isoleucine [periplasm] <-> H+ [cytosol] + L-Isoleucine [cytosol]. L-isoleucine reversible transport via proton symport (periplasm), encoded by WP_084082861.1.
- Myo-Inositol [periplasm] + Sodium [periplasm] -> Myo-Inositol [cytosol] + Sodium [cytosol]. Na+/myo-inositol symporter (periplasm), encoded by WP_035120893.1.
- H+ [periplasm] + L-Leucine [periplasm] <-> H+ [cytosol] + L-Leucine [cytosol]. L-leucine reversible transport via proton symport (periplasm), encoded by WP_084082861.1.
- ATP [cytosol] + H2O [cytosol] + L-Lysine [periplasm] -> ADP [cytosol] + H+ [cytosol] + L-Lysine [cytosol] + Phosphate [cytosol]. L-lysine transport via ABC system (periplasm) (EC 3.6.3.21), encoded by WP_035122556.1 and WP_035122598.1.
- H+ [periplasm] + L-Lysine [periplasm] -> H+ [cytosol] + L-Lysine [cytosol]. L-lysine transport in via proton symport (periplasm), encoded by WP_052054504.1.
- ATP [cytosol] + H2O [cytosol] + 1,2-didodecanoyl-sn-glycerol 3-phosphate [cytosol] -> ADP [cytosol] + H+ [cytosol] + Phosphate [cytosol] + 1,2-didodecanoyl-sn-glycerol 3-phosphate [periplasm]. Phosphatidate transport via ABC system (n-C12:0, periplasm), encoded by WP_035122994.1 or WP_084082845.1.
- ATP [cytosol] + H2O [cytosol] + 1,2-ditetradecanoyl-sn-glycerol 3-phosphate [cytosol] -> ADP [cytosol] + H+ [cytosol] + Phosphate [cytosol] + 1,2-ditetradecanoyl-sn-glycerol 3-phosphate [periplasm]. Phosphatidate transport via ABC system (n-C14:0, periplasm), encoded by WP_035122994.1 or WP_084082845.1.
- ATP [cytosol] + H2O [cytosol] + 1,2-ditetradec-7-enoyl-sn-glycerol 3-phosphate [cytosol] -> ADP [cytosol] + H+ [cytosol] + Phosphate [cytosol] + 1,2-ditetradec-7-enoyl-sn-glycerol 3-phosphate [periplasm]. Phosphatidate transport via ABC system (n-C14:1, periplasm), encoded by WP_035122994.1 or WP_084082845.1.
- ATP [cytosol] + H2O [cytosol] + 1,2-dihexadecanoyl-sn-glycerol 3-phosphate [cytosol] -> ADP [cytosol] + H+ [cytosol] + Phosphate [cytosol] + 1,2-dihexadecanoyl-sn-glycerol 3-phosphate [periplasm]. Phosphatidate transport via ABC system (n-C16:0, periplasm), encoded by WP_035122994.1 or WP_084082845.1.
- ATP [cytosol] + H2O [cytosol] + 1,2-dihexadec-9-enoyl-sn-glycerol 3-phosphate [cytosol] -> ADP [cytosol] + H+ [cytosol] + Phosphate [cytosol] + 1,2-dihexadec-9-enoyl-sn-glycerol 3-phosphate [periplasm]. Phosphatidate transport via ABC system (n-C16:1, periplasm), encoded by WP_035122994.1 or WP_084082845.1.
- ATP [cytosol] + H2O [cytosol] + 1,2-dioctadecanoyl-sn-glycerol 3-phosphate [cytosol] -> ADP [cytosol] + H+ [cytosol] + Phosphate [cytosol] + 1,2-dioctadecanoyl-sn-glycerol 3-phosphate [periplasm]. Phosphatidate transport via ABC system (n-C18:0, periplasm), encoded by WP_035122994.1 or WP_084082845.1.
- ATP [cytosol] + H2O [cytosol] + 1,2-dioctadec-11-enoyl-sn-glycerol 3-phosphate [cytosol] -> ADP [cytosol] + H+ [cytosol] + Phosphate [cytosol] + 1,2-dioctadec-11-enoyl-sn-glycerol 3-phosphate [periplasm]. Phosphatidate transport via ABC system (n-C18:1, periplasm), encoded by WP_035122994.1 or WP_084082845.1.
- ATP [cytosol] + H2O [cytosol] + Phosphatidylethanolamine (didodecanoyl, n-C12:0) [cytosol] -> ADP [cytosol] + H+ [cytosol] + Phosphate [cytosol] + Phosphatidylethanolamine (didodecanoyl, n-C12:0) [periplasm]. Phosphatidylethanolamine transport via ABC system (n-C12:0, periplasm), encoded by WP_035122994.1 or WP_084082845.1.
- ATP [cytosol] + H2O [cytosol] + Phosphatidylethanolamine (ditetradecanoyl, n-C14:0) [cytosol] -> ADP [cytosol] + H+ [cytosol] + Phosphate [cytosol] + Phosphatidylethanolamine (ditetradecanoyl, n-C14:0) [periplasm]. Phosphatidylethanolamine transport via ABC system (n-C14:0, periplasm), encoded by WP_035122994.1 or WP_084082845.1.
- ATP [cytosol] + H2O [cytosol] + Phosphatidylethanolamine (ditetradec-7-enoyl, n-C14:1) [cytosol] -> ADP [cytosol] + H+ [cytosol] + Phosphate [cytosol] + Phosphatidylethanolamine (ditetradec-7-enoyl, n-C14:1) [periplasm]. Phosphatidylethanolamine transport via ABC system (n-C14:1, periplasm), encoded by WP_035122994.1 or WP_084082845.1.
- ATP [cytosol] + H2O [cytosol] + Phosphatidylethanolamine (dihexadecanoyl, n-C16:0) [cytosol] -> ADP [cytosol] + H+ [cytosol] + Phosphate [cytosol] + Phosphatidylethanolamine (dihexadecanoyl, n-C16:0) [periplasm]. Phosphatidylethanolamine transport via ABC system (n-C16:0, periplasm), encoded by WP_035122994.1 or WP_084082845.1.
- ATP [cytosol] + H2O [cytosol] + Phosphatidylethanolamine (dihexadec-9enoyl, n-C16:1) [cytosol] -> ADP [cytosol] + H+ [cytosol] + Phosphate [cytosol] + Phosphatidylethanolamine (dihexadec-9enoyl, n-C16:1) [periplasm]. Phosphatidylethanolamine transport via ABC system (n-C16:1, periplasm), encoded by WP_035122994.1 or WP_084082845.1.
- ATP [cytosol] + H2O [cytosol] + Phosphatidylethanolamine (dioctadecanoyl, n-C18:0) [cytosol] -> ADP [cytosol] + H+ [cytosol] + Phosphate [cytosol] + Phosphatidylethanolamine (dioctadecanoyl, n-C18:0) [periplasm]. Phosphatidylethanolamine transport via ABC system (n-C18:0, periplasm), encoded by WP_035122994.1 or WP_084082845.1.
- ATP [cytosol] + H2O [cytosol] + Phosphatidylethanolamine (dioctadec-11-enoyl, n-C18:1) [cytosol] -> ADP [cytosol] + H+ [cytosol] + Phosphate [cytosol] + Phosphatidylethanolamine (dioctadec-11-enoyl, n-C18:1) [periplasm]. Phosphatidylethanolamine transport via ABC system (n-C18:1, periplasm), encoded by WP_035122994.1 or WP_084082845.1.
- ATP [cytosol] + H2O [cytosol] + Phosphatidylglycerol (didodecanoyl, n-C12:0) [cytosol] -> ADP [cytosol] + H+ [cytosol] + Phosphate [cytosol] + Phosphatidylglycerol (didodecanoyl, n-C12:0) [periplasm]. Phosphatidylglycerol transport via ABC system (n-C12:0, periplasm), encoded by WP_035122994.1 or WP_084082845.1.
- ATP [cytosol] + H2O [cytosol] + Phosphatidylglycerol (ditetradecanoyl, n-C14:0) [cytosol] -> ADP [cytosol] + H+ [cytosol] + Phosphate [cytosol] + Phosphatidylglycerol (ditetradecanoyl, n-C14:0) [periplasm]. Phosphatidylglycerol transport via ABC system (n-C14:0, periplasm), encoded by WP_035122994.1 or WP_084082845.1.
- ATP [cytosol] + H2O [cytosol] + Phosphatidylglycerol (ditetradec-7-enoyl, n-C14:1) [cytosol] -> ADP [cytosol] + H+ [cytosol] + Phosphate [cytosol] + Phosphatidylglycerol (ditetradec-7-enoyl, n-C14:1) [periplasm]. Phosphatidylglycerol transport via ABC system (n-C14:1, periplasm), encoded by WP_035122994.1 or WP_084082845.1.
- ATP [cytosol] + H2O [cytosol] + Phosphatidylglycerol (dihexadecanoyl, n-C16:0) [cytosol] -> ADP [cytosol] + H+ [cytosol] + Phosphate [cytosol] + Phosphatidylglycerol (dihexadecanoyl, n-C16:0) [periplasm]. Phosphatidylglycerol transport via ABC system (n-C16:0, periplasm), encoded by WP_035122994.1 or WP_084082845.1.
- ATP [cytosol] + H2O [cytosol] + Phosphatidylglycerol (dihexadec-9-enoyl, n-C16:1) [cytosol] -> ADP [cytosol] + H+ [cytosol] + Phosphate [cytosol] + Phosphatidylglycerol (dihexadec-9-enoyl, n-C16:1) [periplasm]. Phosphatidylglycerol transport via ABC system (n-C16:1, periplasm), encoded by WP_035122994.1 or WP_084082845.1.
- ATP [cytosol] + H2O [cytosol] + Phosphatidylglycerol (dioctadecanoyl, n-C18:0) [cytosol] -> ADP [cytosol] + H+ [cytosol] + Phosphate [cytosol] + Phosphatidylglycerol (dioctadecanoyl, n-C18:0) [periplasm]. Phosphatidylglycerol transport via ABC system (n-C18:0, periplasm), encoded by WP_035122994.1 or WP_084082845.1.
- ATP [cytosol] + H2O [cytosol] + Phosphatidylglycerol (dioctadec-11-enoyl, n-C18:1) [cytosol] -> ADP [cytosol] + H+ [cytosol] + Phosphate [cytosol] + Phosphatidylglycerol (dioctadec-11-enoyl, n-C18:1) [periplasm]. Phosphatidylglycerol transport via ABC system (n-C18:1, periplasm), encoded by WP_035122994.1 or WP_084082845.1.
- ATP [cytosol] + H2O [cytosol] + Protoheme [cytosol] -> ADP [cytosol] + H+ [cytosol] + Phosphate [cytosol] + Protoheme [periplasm]. Protoheme transport via ABC system (periplasm) (EC 3.6.3.41), no gene assigned.
- H+ [periplasm] + Propionate (n-C3:0) [periplasm] -> H+ [cytosol] + Propionate (n-C3:0) [cytosol]. H+/Propionate symporter (periplasm), encoded by WP_035120410.1.
- Sodium [periplasm] + Propionate (n-C3:0) [periplasm] -> Sodium [cytosol] + Propionate (n-C3:0) [cytosol]. Na+/Propionate symporter (periplasm), encoded by WP_035120410.1 or WP_035123344.1.
- H+ [periplasm] + L-Proline [periplasm] <-> H+ [cytosol] + L-Proline [cytosol]. L-proline reversible transport via proton symport (periplasm), no gene assigned.
- Sodium [periplasm] + L-Proline [periplasm] -> Sodium [cytosol] + L-Proline [cytosol]. Na+/Proline-L symporter (periplasm), encoded by WP_035123344.1.
- Sodium [periplasm] + Pyruvate [periplasm] -> Sodium [cytosol] + Pyruvate [cytosol]. Pyruvate transport via sodium symport, encoded by WP_035120410.1.
- ATP [cytosol] + H2O [cytosol] + Salmochelin-S4 [cytosol] -> ADP [cytosol] + H+ [cytosol] + Phosphate [cytosol] + Salmochelin-S4 [periplasm]. Salmochelin S4 transport via ABC system periplasm, encoded by WP_035119635.1.
- H+ [periplasm] + Shikimate [periplasm] -> H+ [cytosol] + Shikimate [cytosol]. Shikimate transport in via proton symport (periplasm), encoded by WP_035122619.1.
- L-Threonine [cytosol] + H+ [periplasm] -> H+ [cytosol] + L-Threonine [periplasm]. L-threonine efflux transport via proton antiport (periplasm), encoded by WP_035120262.1 or WP_052054230.1.
- H+ [periplasm] + Uracil [periplasm] -> H+ [cytosol] + Uracil [cytosol]. Uracil transport in via proton symport (periplasm), encoded by WP_035122001.1.
- H+ [periplasm] + L-Valine [periplasm] <-> H+ [cytosol] + L-Valine [cytosol]. L-valine reversible transport via proton symport (periplasm), encoded by WP_084082861.1.
- H+ [periplasm] + Arsenate [periplasm] <-> Arsenate [cytosol] + H+ [cytosol]. Arsenate reversible transport via symport (periplasm), no gene assigned.
- Arsenate [cytosol] + Sodium [periplasm] -> Sodium [cytosol] + Arsenate [periplasm]. Arsenate transporter via sodium antiport (periplasm), encoded by WP_084082755.1.
- ATP [cytosol] + Calcium [cytosol] + H2O [cytosol] -> ADP [cytosol] + H+ [cytosol] + Phosphate [cytosol] + Calcium [periplasm]. Calcium transport via ABC system (periplasm) (EC 3.6.3.8), no gene assigned.
- ATP [cytosol] + H2O [cytosol] + Calcium [periplasm] -> ADP [cytosol] + Calcium [cytosol] + H+ [cytosol] + Phosphate [cytosol]. Calcium transport via ABC system (periplasm) (EC 3.6.3.8), encoded by WP_052053984.1.
- ATP [cytosol] + H2O [cytosol] + D Arabinose [periplasm] -> ADP [cytosol] + H+ [cytosol] + Phosphate [cytosol] + D Arabinose [cytosol]. D-arabinose transport via ABC system (periplasm), no gene assigned.
- H+ [periplasm] + D Arabinose [cytosol] -> H+ [cytosol] + D Arabinose [periplasm]. D-arabinose transport via proton antiport (periplasm), encoded by WP_035119906.1.
- Lactose [cytosol] + H+ [periplasm] -> H+ [cytosol] + Lactose [periplasm]. Lactose transport via proton aniport (periplasm), encoded by WP_035119906.1.
- H+ [periplasm] + Lactose [periplasm] <-> H+ [cytosol] + Lactose [cytosol]. Lactose transport via proton symport (periplasm), no gene assigned.
- H+ [periplasm] + Melibiose [periplasm] -> H+ [cytosol] + Melibiose [cytosol]. Melibiose transport in via symport (periplasm), encoded by WP_052054441.1.
- Melibiose [cytosol] + H+ [periplasm] -> H+ [cytosol] + Melibiose [periplasm]. Melibiose transport in via antiport (periplasm), encoded by WP_035119906.1.

Genes: WP_035120410.1, WP_084082543.1, WP_035119906.1, WP_052054381.1, WP_084082755.1, WP_052053921.1, WP_052053984.1, WP_084082808.1, WP_084082859.1, WP_035123188.1, WP_035119635.1, WP_035120244.1, WP_035122556.1, WP_035122598.1, WP_035122863.1, WP_035122895.1, WP_052054384.1, WP_084082849.1, WP_035123148.1, WP_035122421.1, WP_084082861.1, WP_035120893.1, WP_052054504.1, WP_052054441.1, WP_035122994.1, WP_084082845.1, WP_035123344.1, WP_035122619.1, WP_035120262.1, WP_052054230.1, WP_035122001.1